Butanoate metabolism - Ferrimonas balearica
KEGG pathway fbl00650
Organism: Ferrimonas balearica (Prokaryotes > Bacteria > other Gammaproteobacteria > Ferrimonas)
Projected from a reference pathway through KEGG orthologs, so not all of it need apply to this organism.
Class: Metabolism > Carbohydrate metabolism

Reactions:
Acetyl-CoA <=> Acetoacetyl-CoA. 2 Acetyl-CoA <=> CoA + Acetoacetyl-CoA (R00238, EC 2.3.1.9). Catalysed by acetyl-CoA C-acetyltransferase: Fbal_1018.
(S)-3-Hydroxy-3-methylglutaryl-CoA => Acetoacetate + Acetyl-CoA. (S)-3-Hydroxy-3-methylglutaryl-CoA <=> Acetyl-CoA + Acetoacetate (R01360, EC 4.1.3.4). Catalysed by hydroxymethylglutaryl-CoA lyase: Fbal_0990.
Succinate semialdehyde => Succinate. Succinate semialdehyde + NAD+ + H2O <=> Succinate + NADH + H+ (R00713, EC 1.2.1.16). Catalysed by succinate-semialdehyde dehydrogenase / glutarate-semialdehyde dehydrogenase: Fbal_0431.
Succinate semialdehyde => Succinate. Succinate semialdehyde + NADP+ + H2O <=> Succinate + NADPH + H+ (R00714, EC 1.2.1.16, 1.2.1.79). Catalysed by succinate-semialdehyde dehydrogenase / glutarate-semialdehyde dehydrogenase: Fbal_0431.
Acetoacetate <=> Acetoacetyl-CoA. Succinyl-CoA + Acetoacetate <=> Succinate + Acetoacetyl-CoA (R00410, EC 2.8.3.5). Catalysed by 3-oxoacid CoA-transferase subunit A: Fbal_0989; 3-oxoacid CoA-transferase subunit B: Fbal_0988.
Succinate <=> Fumarate. Quinone + Succinate <=> Hydroquinone + Fumarate (R02164, EC 1.3.5.1). Catalysed by succinate dehydrogenase flavoprotein subunit: Fbal_0457; succinate dehydrogenase flavoprotein subunit: Fbal_2489; succinate dehydrogenase iron-sulfur subunit: Fbal_2488; succinate dehydrogenase cytochrome b subunit: Fbal_2491; succinate dehydrogenase membrane anchor subunit: Fbal_2490; succinate dehydrogenase iron-sulfur subunit: Fbal_0458; succinate dehydrogenase subunit C: Fbal_0456.
Fumarate <=> Succinate. Succinate + 2 Ferricytochrome c <=> Fumarate + 2 Ferrocytochrome c (R13137, EC 1.3.2.4). Catalysed by fumarate reductase (cytochrome): Fbal_1806.
Pyruvate => Acetyl-CoA. Acetyl-CoA + Formate <=> CoA + Pyruvate (R00212, EC 2.3.1.54). Catalysed by formate C-acetyltransferase: Fbal_2550.
Pyruvate => (S)-2-Acetolactate. (S)-2-Acetolactate + CO2 <=> 2 Pyruvate (R00226, EC 2.2.1.6). Catalysed by acetolactate synthase I/II/III large subunit: Fbal_3650; acetolactate synthase II small subunit: Fbal_3649.
Butanal => Butanoyl-CoA. Butanal + CoA + NAD+ <=> Butanoyl-CoA + NADH + H+ (R01172, EC 1.2.1.10). Catalysed by acetaldehyde dehydrogenase / alcohol dehydrogenase: alcohol dehydrogenase AdhE (Fbal_1490).
Crotonoyl-CoA => Butanoyl-CoA. Butanoyl-CoA + NAD+ <=> Crotonoyl-CoA + NADH + H+ (R01171, EC 1.3.1.44). Catalysed by enoyl-[acyl-carrier protein] reductase / trans-2-enoyl-CoA reductase (NAD+): Fbal_2593.
Crotonoyl-CoA <=> (S)-3-Hydroxybutanoyl-CoA. (S)-3-Hydroxybutanoyl-CoA <=> Crotonoyl-CoA + H2O (R03026, EC 4.2.1.17). Catalysed by 3-hydroxyacyl-CoA dehydrogenase / enoyl-CoA hydratase / 3-hydroxybutyryl-CoA epimerase: 3-hydroxyacyl-CoA dehydrogenase (Fbal_2630); 3-hydroxyacyl-CoA dehydrogenase / enoyl-CoA hydratase / 3-hydroxybutyryl-CoA epimerase / enoyl-CoA isomerase: Fbal_0012.
(S)-3-Hydroxybutanoyl-CoA <=> Acetoacetyl-CoA. (S)-3-Hydroxybutanoyl-CoA + NAD+ <=> Acetoacetyl-CoA + NADH + H+ (R01975, EC 1.1.1.35). Catalysed by 3-hydroxyacyl-CoA dehydrogenase / enoyl-CoA hydratase / 3-hydroxybutyryl-CoA epimerase: 3-hydroxyacyl-CoA dehydrogenase; 3-hydroxyacyl-CoA dehydrogenase / enoyl-CoA hydratase / 3-hydroxybutyryl-CoA epimerase / enoyl-CoA isomerase: Fbal_0012.
(S)-3-Hydroxybutanoyl-CoA <=> (R)-3-Hydroxybutanoyl-CoA (R03276, EC 5.1.2.3). Catalysed by 3-hydroxyacyl-CoA dehydrogenase / enoyl-CoA hydratase / 3-hydroxybutyryl-CoA epimerase: 3-hydroxyacyl-CoA dehydrogenase; 3-hydroxyacyl-CoA dehydrogenase / enoyl-CoA hydratase / 3-hydroxybutyryl-CoA epimerase / enoyl-CoA isomerase: Fbal_0012.
(R)-3-Hydroxybutanoyl-CoA <=> Acetoacetyl-CoA. (R)-3-Hydroxybutanoyl-CoA + NADP+ <=> Acetoacetyl-CoA + NADPH + H+ (R01977, EC 1.1.1.36). Catalysed by acetoacetyl-CoA reductase: Fbal_3526.
(R)-3-Hydroxybutanoyl-CoA <=> Poly-beta-hydroxybutyrate. n (R)-3-Hydroxybutanoyl-CoA <=> Poly-beta-hydroxybutyrate + n CoA (R04254, EC 2.3.1.304). Catalysed by poly[(R)-3-hydroxyalkanoate] polymerase subunit PhaC: Fbal_0387.
Glutaconyl-1-CoA => Crotonoyl-CoA. Glutaconyl-1-CoA <=> Crotonoyl-CoA + CO2 (R03028, EC 1.3.8.6, 7.2.4.5). Catalysed by carboxybiotin decarboxylase: Fbal_0863.
